L-valine biosynthesis in Xenorhabdus kozodoii

Class: Amino-acid biosynthesis. Proteins placed by automatic annotation (unreviewed entries).

Sub-pathway: L-valine from pyruvate
Step 1 of 4: acetolactate synthase (EC 2.2.1.6). Genes: ilvH (Xkoz_00954, A0A2D0LFH2), Xkoz_00955 (A0A2D0LFI0), Xkoz_00340 (A0A2D0LGJ0)
  2 pyruvate + H(+) = (2S)-2-acetolactate + CO2 [RHEA:25249]
Step 2 of 4: ketol-acid reductoisomerase (NADP(+)) (EC 1.1.1.86); ketol-acid reductoisomerase [NAD(P)(+)] (EC 1.1.1.383). Genes: ilvC (Xkoz_00346, A0A2D0LGH4)
  (2R)-2,3-dihydroxy-3-methylbutanoate + NADP(+) = (2S)-2-acetolactate + NADPH + H(+) [RHEA:22068]
  (2R,3R)-2,3-dihydroxy-3-methylpentanoate + NADP(+) = (S)-2-ethyl-2-hydroxy-3-oxobutanoate + NADPH + H(+) [RHEA:13493]
Step 3 of 4: dihydroxy-acid dehydratase (EC 4.2.1.9). Genes: ilvD (Xkoz_00343, A0A2D0LGQ1)
  (2R,3R)-2,3-dihydroxy-3-methylpentanoate = (S)-3-methyl-2-oxopentanoate + H2O [RHEA:27694]
  (2R)-2,3-dihydroxy-3-methylbutanoate = 3-methyl-2-oxobutanoate + H2O [RHEA:24809]
Step 4 of 4: branched-chain-amino-acid transaminase (EC 2.6.1.42). Genes: ilvE (Xkoz_00342, A0A2D0LGR3)
  L-isoleucine + 2-oxoglutarate = (S)-3-methyl-2-oxopentanoate + L-glutamate [RHEA:24801]
  L-valine + 2-oxoglutarate = 3-methyl-2-oxobutanoate + L-glutamate [RHEA:24813]
  L-leucine + 2-oxoglutarate = 4-methyl-2-oxopentanoate + L-glutamate [RHEA:18321]
